Pathway: Quorum sensing - Escherichia fergusonii
KEGG pathway efe02024
Organism: Escherichia fergusonii (Prokaryotes > Bacteria > Enterobacteria > Escherichia)
The steps and any description are KEGG's general ones. This genome's genes are matched to them by orthology.
Class: Cellular Processes > Cellular community - prokaryotes

Quorum sensing (QS) is a regulatory system that allows bacteria to share information about cell density and adjust gene expression accordingly. All QS bacteria produce and release chemical signal molecules called autoinducers (AIs) that increase in concentration as a function of cell density. The most commonly studied AIs belong to one of the following three categories: acylated homoserine lactones, also referred to as AI-1, used by Gram-negative bacteria; peptide signals, used by Gram-positive bacteria; and AI-2, used by both Gram-negative and Gram-positive bacteria. QS can be divided into at least 4 steps: production of AIs by the bacterial cell; release of AIs, either actively or passively, into the surrounding environment; recognition of AIs by specific receptors; and leading to changes in gene regulation once they exceed a threshold concentration. The processes controlled by QS include virulence, competence, conjugation, antibiotic production, motility, sporulation, and biofilm formation.

Interactions and regulation (reference wiring, genes placed by orthology):
Key: -> activation, -| inhibition, => induced expression, =| repressed expression, --- binding, -+- dissociation, ..> indirect effect, -/- lost interaction, ... state change.
qseC -> qseB; kdpE; yfhA (phosphorylation)
qseB => flhD; flhC
yfhK -> yfhA (phosphorylation)
luxS is linked to R-THMF (relation type not given)
R-THMF is linked to lsrR (relation type not given)
lsrR =| ego; lsrB; lsrC; lsrD; lsrF; lsrG; lsrK; lsrR
sdiA => gadB/gadA; gadC
gmr ..> siiEB
crp => zur

Genes:
luxS (EFER_0382): S-ribosylhomocysteinase [K07173; EC 4.4.1.21]
hfq (EFER_4225): HF-I, host factor for RNA phage Q beta replication [K03666]
trpE (EFER_1692): component I of anthranilate synthase [K01657; EC 4.1.3.27]
aroF (EFER_0468): 3-deoxy-D-arabino-heptulosonate-7-phosphate synthase, tyrosine-repressible [K01626; EC 2.5.1.54]
aroH (EFER_1360): 3-deoxy-D-arabino-heptulosonate-7-phosphate synthase, tryptophan repressible [K01626; EC 2.5.1.54]
aroG (EFER_2356): 3-deoxy-D-arabino-heptulosonate-7-phosphate synthase, phenylalanine repressible [K01626; EC 2.5.1.54]
qseC (EFER_2968): Sensor protein qseC sensory histidine kinase in two-component regulatory system with QseB, regulates flagella and motility by quorum sensing [K07645; EC 2.7.13.3]
qseB (EFER_2967): DNA-binding response regulator in two-component regulatory system with QseC [K07666]
yfhK (EFER_0519): putative sensory kinase in two-component system [K07711; EC 2.7.13.3]
yfhA (EFER_0521): putative DNA-binding response regulator in two-component system [K07715]
flhD (EFER_1129): DNA-binding transcriptional dual regulator with FlhC (modular protein) [K02403]
flhC (EFER_1130): DNA-binding transcriptional dual regulator with FlhD [K02402]
kdpE (EFER_2416): DNA-binding response regulator in two-component regulatory system with KdpD [K07667]
sdiA (EFER_1178): DNA-binding transcriptional activator [K07782]
gadB (EFER_1575): glutamate decarboxylase B, PLP-dependent [K01580; EC 4.1.1.15]
gadA (EFER_2817): glutamate decarboxylase A, PLP-dependent [K01580; EC 4.1.1.15]
gadC (EFER_1577): glutamate:gamma-aminobutyric acid antiporter [K20265]
lsrB (EFER_1561): AI2 transporter; periplasmic-binding component of ABC superfamily [K10555]
lsrC (EFER_1563): AI2 transporter; membrane component of ABC superfamily [K10556]
lsrD (EFER_1562): AI2 transporter; membrane component of ABC superfamily [K10557]
ego (EFER_1564): fused AI2 transporter subunits of ABC superfamily: ATP-binding components [K10558]
lsrK (EFER_1566): autoinducer AI-2 kinase [K11216; EC 2.7.1.189]
lsrR (EFER_1565): DNA-binding transcriptional regulator [K11531]
lsrF (EFER_1560): putative aldolase [K08321; EC 2.3.1.245]
lsrG (EFER_1559): conserved hypothetical protein [K11530; EC 5.3.1.32]
ydcS (EFER_1514): putative spermidine/putrescine transporter subunit; periplasmic-binding component of ABC superfamily transporter [K02055]
ydcV (EFER_1517): putative spermidine/putrescine transporter subunit; permease component of ABC superfamily [K02053]
ydcU (EFER_1516): putative spermidine/putrescine transporter subunit; permease of ABC superfamily transporter [K02054]
ydcT (EFER_1515): putative spermidine/putrescine transporter subunit; ATP-binding component of ABC superfamily tranporter [K02052]
livK (EFER_3431): leucine transporter subunit; periplasmic-binding component of ABC superfamily [K01999]
livJ (EFER_3433): leucine/isoleucine/valine transporter subunit; periplasmic-binding component of ABC superfamily [K01999]
livH (EFER_3430): leucine/isoleucine/valine transporter subunit; membrane component of ABC superfamily [K01997]
livM (EFER_3429): leucine/isoleucine/valine transporter subunit; membrane component of ABC superfamily [K01998]
livG (EFER_3428): leucine/isoleucine/valine transporter subunit; ATP-binding component of ABC superfamily [K01995]
livF (EFER_3427): leucine/isoleucine/valine transporter subunit; ATP-binding component of ABC superfamily [K01996]
rcsA (EFER_1936): DNA-binding transcriptional activator, co-regulator with RcsB [K07781]
gmr (EFER_1668): modulator of Rnase II stability [K14051; EC 3.1.4.52]
siiEB (EFER_3481): adhesin for cattle intestine colonization [K20276]
fadD (EFER_1275): acyl-CoA synthetase (long-chain-fatty-acid--CoA ligase) [K01897; EC 6.2.1.3]
crp (EFER_3330): DNA-binding transcriptional dual regulator [K10914]
zur (EFER_4137): DNA-binding transcriptional repressor, Zn(II)-binding [K09823]
ribA (EFER_1677): GTP cyclohydrolase II [K01497; EC 3.5.4.25]
ribD (EFER_2611): fused diaminohydroxyphosphoribosylaminopyrimidine deaminase; 5-amino-6-(5-phosphoribosylamino) uracil reductase [K11752; EC 3.5.4.26, 1.1.1.193]
ydcZ (EFER_1450): conserved hypothetical protein; putative inner membrane protein [K09936]
oppA (EFER_1712): oligopeptide transporter subunit; periplasmic-binding component of ABC superfamily [K15580]
mppA (EFER_1647): murein tripeptide (L-ala-gamma-D-glutamyl-meso-DAP) transporter subunit; periplasmic-binding component of ABC superfamily [K15580]
oppB (EFER_1711): oligopeptide transporter subunit; membrane component of ABC superfamily [K15581]
oppC (EFER_1710): oligopeptide transporter subunit; membrane component of ABC superfamily [K15582]
oppD (EFER_1709): oligopeptide transporter subunit; ATP-binding component of ABC superfamily [K15583]
oppF (EFER_1708): oligopeptide transporter subunit; ATP-binding component of ABC superfamily [K10823]
EFER_1783: putative substrate-binding transport protein [K02035]
EFER_1782: putative inner membrane nickel transport protein [K02033]
EFER_1781: putative inner membrane transport protein [K02034]
EFER_1780: putative ATPase component of ABC-type transport system [K02031]
EFER_1779: putative ATPase component of ABC-type transport system [K02032]
yidC (EFER_4002): cytoplasmic insertase into membrane protein, Sec system [K03217]
secE (EFER_3773): preprotein translocase membrane subunit [K03073]
secG (EFER_3152): preprotein translocase membrane subunit [K03075]
secY (EFER_3283): preprotein translocase membrane subunit [K03076]
yajC (EFER_2618): SecYEG protein translocase auxillary subunit [K03210]
secA (EFER_0120): preprotein translocase subunit, ATPase [K03070; EC 7.4.2.8]
ftsY (EFER_3437): fused Signal Recognition Particle (SRP) receptor: membrane binding protein; conserved hypothetical protein [K03110]
secB (EFER_3603): protein export chaperone [K03071]
ffh (EFER_0462): Signal Recognition Particle (SRP) component with 4.5S RNA (ffs) [K03106; EC 3.6.5.4]

Compounds on the reference map, across all species:
Oxygen; Orthophosphate; Sulfate; Succinate semialdehyde; 4-Aminobutanoate; L-Noradrenaline; L-Adrenaline; L-Fucose; N-Butyryl-L-homoserine lactone; N-(3-Oxooctanoyl)homoserine lactone; N-Heptanoylhomoserine lactone; N-(3-Hydroxy-7-cis-tetradecenoyl)homoserine lactone; 2-Heptyl-3-hydroxy-quinolone; AI-2; 3',5'-Cyclic diGMP; CAI-1; N-Acyl-L-homoserine lactone; cis-11-Methyl-2-dodecenoic acid; 2-Heptyl-4(1H)-quinolone; N-(4-Coumaroyl)-L-homoserine lactone; (4S)-4-Hydroxy-5-phosphooxypentane-2,3-dione; N-(3-Hydroxybutanoyl)-L-homoserine lactone; N-Hexanoyl-L-homoserine lactone; N-(3-Oxohexanoyl)-L-homoserine lactone; N-Octanoyl-L-homoserine lactone; N-3-Hydroxyoctanoyl-L-homoserine lactone; N-3-Oxo-dodecanoyl-L-homoserine lactone; cis-2-Dodecenoic acid; AIP-1; CSP; CSP; Blp; SHP2; SHP3; cCF10; iCF10; cAD1; iAD1; ComX pheromone; PhrA pentapeptide; PhrC pentapeptide; PhrE pentapeptide; PhrF pentapeptide; PhrG pentapeptide; PhrH pentapeptide; PhrK pentapeptide; NprX peptide; PapR peptide; AIP-2; AIP-3; AIP-4; AgrD peptide; AgrD1 peptide; GBAP; R-THMF

Related pathways:
Flagellar assembly
